Organism: Centipeda flueggei ATCC 43531. Proteins placed by automatic annotation (unreviewed entries).

Sub-pathway: L-seryl-tRNA(Sec) from L-serine and tRNA(Sec)
Step 1 of 1: serine--tRNA ligase (EC 6.1.1.11). Genes: serS (HMPREF0908_2076, C4V5S6)
  tRNA(Ser) + L-serine + ATP = L-seryl-tRNA(Ser) + AMP + diphosphate + H(+) [RHEA:12292]
  tRNA(Sec) + L-serine + ATP = L-seryl-tRNA(Sec) + AMP + diphosphate + H(+) [RHEA:42580]

Pathway: selenocysteinyl-tRNA(Sec) biosynthesis (aminoacyl-trna biosynthesis) in Centipeda flueggei ATCC 43531.
